Organism: Cyanobium gracile PCC 6307, genome GCF_000316515.1 (Cyanobacteriota); 10 of 12 orthologous groups of one pathway present.

- ArgA, N-acetylglutamate synthase (COG1246; EC 2.3.1.1): CYAGR_RS17025 (WP_172637162.1, 115 aa), CYAGR_RS17030 (WP_083891433.1, 145 aa), CYAGR_RS17835 (WP_245552664.1, 136 aa)
  L-glutamate + acetyl-CoA = N-acetyl-L-glutamate + CoA + H(+)
- ArgJ, Glutamate N-acetyltransferase (ornithine transacetylase) (COG1364; EC 2.3.1.1;EC 2.3.1.35): CYAGR_RS12885 (WP_015110271.1, 409 aa)
  L-glutamate + acetyl-CoA = N-acetyl-L-glutamate + CoA + H(+); N(2)-acetyl-L-ornithine + L-glutamate = N-acetyl-L-glutamate + L-ornithine
- ArgB, N-acetylglutamate kinase (COG0548; EC 2.7.2.8): CYAGR_RS00390 (WP_015107759.1, 298 aa)
  N-acetyl-L-glutamate + ATP = N-acetyl-L-glutamyl 5-phosphate + ADP
- ArgC, N-acetyl-gamma-glutamylphosphate reductase (COG0002; EC 1.2.1.38): CYAGR_RS02735 (WP_015108236.1, 354 aa)
  N-acetyl-L-glutamate 5-semialdehyde + phosphate + NADP(+) = N-acetyl-L-glutamyl 5-phosphate + NADPH + H(+)
- ArgD, Acetylornithine aminotransferase (COG4992; EC 2.6.1.11;EC 2.6.1.17): CYAGR_RS06330 (WP_015108966.1, 392 aa)
  N(2)-acetyl-L-ornithine + 2-oxoglutarate = N-acetyl-L-glutamate 5-semialdehyde + L-glutamate; N-succinyl-(2S,6S)-2,6-diaminopimelate + 2-oxoglutarate = (S)-2-succinylamino-6-oxoheptanedioate + L-glutamate
- CarA, Carbamoylphosphate synthase small subunit (COG0505; EC 6.3.5.5): CYAGR_RS01960 (WP_015108081.1, 398 aa)
  hydrogencarbonate + L-glutamine + 2 ATP + H2O = carbamoyl phosphate + L-glutamate + 2 ADP + phosphate + 2 H(+)
- CarB, Carbamoylphosphate synthase large subunit (COG0458; EC 6.3.5.5): CYAGR_RS03815 (WP_015108459.1, 1107 aa)
  hydrogencarbonate + L-glutamine + 2 ATP + H2O = carbamoyl phosphate + L-glutamate + 2 ADP + phosphate + 2 H(+)
- ArgF, Ornithine carbamoyltransferase (COG0078; EC 2.1.3.3): CYAGR_RS05965 (WP_015108890.1, 320 aa)
  carbamoyl phosphate + L-ornithine = L-citrulline + phosphate + H(+)
- ArgG, Argininosuccinate synthase (COG0137; EC 6.3.4.5): CYAGR_RS11350 (WP_015109954.1, 418 aa)
  L-citrulline + L-aspartate + ATP = 2-(N(omega)-L-arginino)succinate + AMP + diphosphate + H(+)
- ArgH, Argininosuccinate lyase (COG0165; EC 4.3.2.1): CYAGR_RS11040 (WP_015109893.1, 466 aa)
  2-(N(omega)-L-arginino)succinate = fumarate + L-arginine
Not found in this genome: ArgD (COG0160), ArgE (COG0624)

Pathway or system: Arginine biosynthesis.
